A KEGG organism pathway
Organism: Plasmodium falciparum 3D7 (Eukaryotes > Protists > Alveolates > Apicomplexans)
Genes are placed on KEGG's reference pathway by orthology. The organism may not use every step.

Reactions
  GDP-L-fucose + [Protein]-L-serine <=> GDP + G13052 (R09295, EC 2.4.1.221). Catalysed by peptide-O-fucosyltransferase: PF3D7_0909200.

Name of this pathway: Other types of O-glycan biosynthesis - Plasmodium falciparum 3D7
KEGG pathway pfa00514
Class: Metabolism > Glycan biosynthesis and metabolism

O-linked glycosylation is the attachment of monosaccharides to the hydroxyl groups of amino acids, mostly serine and threonine, and is found in eukaryotes, archaea and bacteria. O-glycans exhibit diverse types of modifications where the innermost monosaccharide is N-acetylgalactosamine (map00512), mannose in mammals (map00515), and others (this map) including N-acetylglucosamine, fucose, glucose, galactose, mannose in yeast and arabinose in plants.

References
  Kizuka Y and Oka S. Regulated expression and neural functions of human natural killer-1 (HNK-1) carbohydrate. Cell Mol Life Sci 69:4135-47 (2012) doi:10.1007/s00018-012-1036-z
  Lommel M and Strahl S. Protein O-mannosylation: conserved from bacteria to humans. Glycobiology 19:816-28 (2009) doi:10.1093/glycob/cwp066
